Malonyl-CoA biosynthesis in Paraburkholderia bryophila

Class: Lipid metabolism. Proteins placed by automatic annotation (unreviewed entries).

Sub-pathway: malonyl-CoA from acetyl-CoA
Step 1 of 1: biotin carboxylase (EC 6.3.4.14). Genes: GGD40_003051 (A0A7Z0B8M3)
  N(6)-biotinyl-L-lysyl-[protein] + hydrogencarbonate + ATP = N(6)-carboxybiotinyl-L-lysyl-[protein] + ADP + phosphate + H(+) [RHEA:13501]
Step 1 of 1: acetyl-CoA carboxytransferase (EC 2.1.3.15). Genes: accA (GGD40_004195, A0A7Y9W311), accD (GGD40_006007, A0A7Z0B988)
  N(6)-carboxybiotinyl-L-lysyl-[protein] + acetyl-CoA = N(6)-biotinyl-L-lysyl-[protein] + malonyl-CoA [RHEA:54728]
